Photosynthesis > photophosphorylation > photosystem II > PS-II complex > reaction center complex
Cucumis sativus L., MapMan bin assignment (PLAZA 5.0)

Identifier: 1.1.1.2.1
Parent bin: Photosynthesis > photophosphorylation > photosystem II > PS-II complex
Child terms with annotated genes: Photosynthesis > photophosphorylation > photosystem II > PS-II complex > reaction center complex > cytochrome b559 heterodimer (1)

Photosynthesis > photophosphorylation > photosystem II > PS-II complex > reaction center complex > cytochrome b559 heterodimer (1):
CsaV3_UNG207960
